Fatty acid biosynthesis - Kitasatospora dryopteridis KL5
KEGG pathway kdr00061
Organism: Kitasatospora dryopteridis KL5 (Prokaryotes > Bacteria > Actinomycetota > Kitasatosporales)
The steps and any description are KEGG's general ones. This genome's genes are matched to them by orthology.
Only part of this genome's gene assignments is listed here.
Class: Metabolism > Lipid metabolism

Reactions
Acetyl-[acyl-carrier protein] + Malonyl-[acyl-carrier protein] => Acetoacetyl-[acp]. Acetyl-[acyl-carrier protein] + Malonyl-[acyl-carrier protein] <=> Acetoacetyl-[acp] + CO2 + Acyl-carrier protein (R04355, EC 2.3.1.179). Catalysed by 3-oxoacyl-[acyl-carrier-protein] synthase II: fabF (ACQ614_11550).
Butyryl-[acp] + Malonyl-[acyl-carrier protein] => 3-Oxohexanoyl-[acp]. Butyryl-[acp] + Malonyl-[acyl-carrier protein] <=> 3-Oxohexanoyl-[acp] + CO2 + Acyl-carrier protein (R04952, EC 2.3.1.179). Catalysed by 3-oxoacyl-[acyl-carrier-protein] synthase II: fabF.
Hexanoyl-[acp] + Malonyl-[acyl-carrier protein] => 3-Oxooctanoyl-[acp]. Hexanoyl-[acp] + Malonyl-[acyl-carrier protein] <=> 3-Oxooctanoyl-[acp] + CO2 + Acyl-carrier protein (R04957, EC 2.3.1.179). Catalysed by 3-oxoacyl-[acyl-carrier-protein] synthase II: fabF.
Octanoyl-[acp] + Malonyl-[acyl-carrier protein] => 3-Oxodecanoyl-[acp]. Octanoyl-[acp] + Malonyl-[acyl-carrier protein] <=> 3-Oxodecanoyl-[acp] + CO2 + Acyl-carrier protein (R04960, EC 2.3.1.179). Catalysed by 3-oxoacyl-[acyl-carrier-protein] synthase II: fabF.
Decanoyl-[acp] + Malonyl-[acyl-carrier protein] => 3-Oxododecanoyl-[acp]. Decanoyl-[acp] + Malonyl-[acyl-carrier protein] <=> 3-Oxododecanoyl-[acp] + CO2 + Acyl-carrier protein (R04963, EC 2.3.1.179). Catalysed by 3-oxoacyl-[acyl-carrier-protein] synthase II: fabF.
Dodecanoyl-[acyl-carrier protein] + Malonyl-[acyl-carrier protein] => 3-Oxotetradecanoyl-[acp]. Dodecanoyl-[acyl-carrier protein] + Malonyl-[acyl-carrier protein] <=> 3-Oxotetradecanoyl-[acp] + CO2 + Acyl-carrier protein (R04726, EC 2.3.1.179). Catalysed by 3-oxoacyl-[acyl-carrier-protein] synthase II: fabF.
Tetradecanoyl-[acp] + Malonyl-[acyl-carrier protein] => 3-Oxohexadecanoyl-[acp]. Tetradecanoyl-[acp] + Malonyl-[acyl-carrier protein] <=> 3-Oxohexadecanoyl-[acp] + CO2 + Acyl-carrier protein (R04968, EC 2.3.1.179). Catalysed by 3-oxoacyl-[acyl-carrier-protein] synthase II: fabF.
Acyl-[acyl-carrier protein] + Malonyl-[acyl-carrier protein] => 3-Oxoacyl-[acyl-carrier protein]. Acyl-[acyl-carrier protein] + Malonyl-[acyl-carrier protein] <=> 3-Oxoacyl-[acyl-carrier protein] + CO2 + Acyl-carrier protein (R02768, EC 2.3.1.179). Catalysed by 3-oxoacyl-[acyl-carrier-protein] synthase II: fabF.
Hexadecanoyl-[acp] + Malonyl-[acyl-carrier protein] => 3-Oxostearoyl-[acp]. Hexadecanoyl-[acp] + Malonyl-[acyl-carrier protein] <=> 3-Oxostearoyl-[acp] + Acyl-carrier protein + CO2 (R07762, EC 2.3.1.179). Catalysed by 3-oxoacyl-[acyl-carrier-protein] synthase II: fabF.
